Pathway: Mismatch repair - Thermotoga petrophila RKU-10
KEGG pathway tnp03430
Organism: Thermotoga petrophila RKU-10 (Prokaryotes > Bacteria > Thermotogota > Thermotoga)
Projected from a reference pathway through KEGG orthologs, so not all of it need apply to this organism.
Class: Genetic Information Processing > Replication and repair

Genes
* Tnap_1087: DNA mismatch repair protein MutS [K03555]
* Tnap_1786: DNA mismatch repair protein MutS domain protein [K03555]
* Tnap_1787: DNA mismatch repair protein MutS domain protein [K03555]
* Tnap_1516: MutS2 family protein [K07456]
* Tnap_0653: DNA mismatch repair protein MutL [K03572]
* Tnap_1555: UvrD/REP helicase [K03657; EC 5.6.2.4]
* Tnap_1046: exodeoxyribonuclease VII, large subunit [K03601; EC 3.1.11.6]
* Tnap_1045: exodeoxyribonuclease VII, small subunit [K03602; EC 3.1.11.6]
* Tnap_1262: single-stranded-DNA-specific exonuclease RecJ [K07462; EC 3.1.-.-]
* Tnap_0386: single-strand binding protein [K03111]
* Tnap_0243: DNA polymerase III, alpha subunit [K02337; EC 2.7.7.7]
* Tnap_0358: DNA polymerase III, alpha subunit [K03763; EC 2.7.7.7]
* Tnap_0892: DNA polymerase III, beta subunit [K02338; EC 2.7.7.7]
* Tnap_0482: DNA polymerase III, subunits gamma and tau [K02343; EC 2.7.7.7]
* Tnap_0569: DNA polymerase III gamma/tau subunits-like protein [K02343; EC 2.7.7.7]
* Tnap_0812: DNA polymerase III, delta subunit [K02340; EC 2.7.7.7]
* Tnap_0278: DNA polymerase III, epsilon subunit [K02342; EC 2.7.7.7]
* Tnap_0730: DNA ligase, NAD-dependent [K01972; EC 6.5.1.2]
